Glycogen metabolism in Halothiobacillus neapolitanus c2

Class: Glycan biosynthesis. Proteins placed by automatic annotation (unreviewed entries).

Other members. Genes: Hneap_1242 (D0L055)
